Guanine degradation in Photobacterium galatheae

Class: Purine metabolism. Proteins placed by automatic annotation (unreviewed entries).

Sub-pathway: xanthine from guanine
Step 1 of 1: guanine deaminase (EC 3.5.4.3). Genes: EA58_07190 (A0A066RX66)
  guanine + H2O + H(+) = xanthine + NH4(+) [RHEA:14665]
